One subsystem of EMBL GEMs Paenibacillus tianmuensis CGMCC 1 8946, a genome-scale metabolic model of Paenibacillus tianmuensis CGMCC 1 8946: 67 reactions and 2 genes.
The model file names no subsystems; reactions are grouped by the subsystem or pathway that their identifiers have in BiGG, VMH, KEGG or MetaCyc, so a group may be only a fragment of its pathway.

reaction | equation | compartment | EC | gene rule | PMID
23cAMP transport via diffusion (extracellular to periplasm) | 2',3'-Cyclic AMP [extracellular space] ⇌ 2',3'-Cyclic AMP [periplasm] | several | - | - | -
23cCMP transport via diffusion (extracellular to periplasm) | 2',3'-Cyclic CMP [extracellular space] ⇌ 2',3'-Cyclic CMP [periplasm] | several | - | - | -
23cGMP transport via diffusion (extracellular to periplasm) | 2',3'-Cyclic GMP [extracellular space] ⇌ 2',3'-Cyclic GMP [periplasm] | several | - | - | -
23cUMP transport via diffusion (extracellular to periplasm) | 2',3'-Cyclic UMP [extracellular space] ⇌ 2',3'-Cyclic UMP [periplasm] | several | - | - | -
LalaDgluMdap (tripeptide) transport via diffusion (extracellular to periplasm) | L-alanine-D-glutamate-meso-2,6-diaminoheptanedioate [extracellular space] ⇌ L-alanine-D-glutamate-meso-2,6-diaminoheptanedioate [periplasm] | several | - | - | -
Acetate transport via diffusion (extracellular to periplasm) | Acetate [extracellular space] ⇌ Acetate [periplasm] | several | - | WP_090673341.1 | -
Adenine transport via diffusion (extracellular to periplasm) | Adenine [extracellular space] ⇌ Adenine [periplasm] | several | - | - | -
GlcNAc-anhMurNAc transport via diffusion (extracellular to periplasm) | N-Acetyl-D-glucosamine(anhydrous)N-Acetylmuramic acid [extracellular space] ⇌ N-Acetyl-D-glucosamine(anhydrous)N-Acetylmuramic acid [periplasm] | several | - | - | -
L-arginine transport via diffusion (extracellular to periplasm) | L-Arginine [extracellular space] ⇌ L-Arginine [periplasm] | several | - | - | -
L-aspartate transport via diffusion (extracellular to periplasm) | L-Aspartate [extracellular space] ⇌ L-Aspartate [periplasm] | several | - | - | -
Butyrate transport via diffusion (extracellular to periplasm) | Butyrate (n-C4:0) [extracellular space] ⇌ Butyrate (n-C4:0) [periplasm] | several | - | WP_090673341.1 | -
Calcium (Ca+2) transport via diffusion (extracellular to periplasm) | Calcium [extracellular space] ⇌ Calcium [periplasm] | several | 3.6.3.8 | WP_090673341.1 | -
Cadmium (Cd+2) transport via diffusion (extracellular to periplasm) | Cadmium [extracellular space] ⇌ Cadmium [periplasm] | several | - | WP_090673341.1 | -
Cellobiose transport transport via diffusion extracellular to periplasm | Cellobiose [extracellular space] ⇌ Cellobiose [periplasm] | several | - | WP_090671496.1 | -
Cellobiose transport via permease | Cellobiose [periplasm] → Cellobiose [cytosol] | several | - | - | -
Chloride (Cl-1) transport via diffusion (extracellular to periplasm) | Chloride [extracellular space] ⇌ Chloride [periplasm] | several | - | WP_090673341.1 | -
CO2 transport via diffusion (extracellular to periplasm) | CO2 [extracellular space] ⇌ CO2 [periplasm] | several | - | WP_090673341.1 | -
Cobalt (Co+2) transport via diffusion (extracellular to periplasm) | Co2+ [extracellular space] ⇌ Co2+ [periplasm] | several | - | WP_090673341.1 | -
L-carnitine transport via diffusion (extracellular to periplasm) | L-Carnitine [extracellular space] ⇌ L-Carnitine [periplasm] | several | - | - | -
Copper (Cu+2) transport via diffusion (extracellular to periplasm) | Cu2+ [extracellular space] ⇌ Cu2+ [periplasm] | several | - | WP_090673341.1 | -
Cytidine transport via diffusion (extracellular to periplasm) | Cytidine [extracellular space] ⇌ Cytidine [periplasm] | several | - | - | -
D-arabinose transport via diffusion (extracellular to periplasm) | D Arabinose [extracellular space] ⇌ D Arabinose [periplasm] | several | - | WP_090671496.1 | -
Ethanol transport via diffusion (extracellular to periplasm) | Ethanol [extracellular space] ⇌ Ethanol [periplasm] | several | - | WP_090673341.1 | -
Iron (II) transport via diffusion (extracellular to periplasm) | Fe2+ [extracellular space] ⇌ Fe2+ [periplasm] | several | - | WP_090673341.1 | -
Iron (III) transport via diffusion (extracellular to periplasm) | Fe3+ [extracellular space] ⇌ Fe3+ [periplasm] | several | - | WP_090673341.1 | -
Formate transport via diffusion (extracellular to periplasm) | Formate [extracellular space] ⇌ Formate [periplasm] | several | - | WP_090673341.1 | -
Fumarate transport via diffusion (extracellular to periplasm) | Fumarate [extracellular space] ⇌ Fumarate [periplasm] | several | - | - | -
D-galacturonate transport via diffusion (extracellular to periplasm) | D-Galacturonate [extracellular space] ⇌ D-Galacturonate [periplasm] | several | - | WP_090673341.1 | -
D-glucuronat transport via diffusion (extracellular to periplasm) | D-Glucuronate [extracellular space] ⇌ D-Glucuronate [periplasm] | several | - | WP_090673341.1 | -
Glycerol transport via diffusion (extracellular to periplasm) | Glycerol [extracellular space] ⇌ Glycerol [periplasm] | several | - | WP_090673341.1 | -
Glutathione transport via diffusion (extracellular to periplasm) | Reduced glutathione [extracellular space] ⇌ Reduced glutathione [periplasm] | several | - | - | -
H2O transport via diffusion (extracellular to periplasm) | H2O [extracellular space] ⇌ H2O [periplasm] | several | - | WP_090673341.1 (can also be spontaneous) | -
Hydrogen transport via diffusion (extracellular to periplasm) | H2 [extracellular space] ⇌ H2 [periplasm] | several | - | WP_090673341.1 | -
Proton transport via diffusion (extracellular to periplasm) | H+ [extracellular space] ⇌ H+ [periplasm] | several | - | WP_090673341.1 | -
Hexanoate transport via diffusion (extracellular to periplasm) | Hexanoate (n-C6:0) [extracellular space] ⇌ Hexanoate (n-C6:0) [periplasm] | several | - | - | -
Hypoxanthine transport via diffusion (extracellular to periplasm) | Hypoxanthine [extracellular space] ⇌ Hypoxanthine [periplasm] | several | - | WP_090673341.1 | -
L-isoleucine transport via diffusion (extracellular to periplasm) | L-Isoleucine [extracellular space] ⇌ L-Isoleucine [periplasm] | several | - | WP_090673341.1 | -
Potassium transport via diffusion (extracellular to periplasm) | Potassium [extracellular space] ⇌ Potassium [periplasm] | several | - | WP_090673341.1 | -
L-leucine transport via diffusion (extracellular to periplasm) | L-Leucine [extracellular space] ⇌ L-Leucine [periplasm] | several | - | WP_090673341.1 | -
L-lysine transport via diffusion (extracellular to periplasm) | L-Lysine [extracellular space] ⇌ L-Lysine [periplasm] | several | - | WP_090673341.1 | -
Malate transport via diffusion (extracellular to periplasm) | L-Malate [extracellular space] ⇌ L-Malate [periplasm] | several | - | - | -
Methanol transport via diffusion (extracellular to periplasm) | Methanol [extracellular space] ⇌ Methanol [periplasm] | several | - | WP_090673341.1 | -
Magnesium (Mg+2) transport via diffusion (extracellular to periplasm) | Magnesium [extracellular space] ⇌ Magnesium [periplasm] | several | - | WP_090673341.1 | -
Molybdate transport via diffusion (extracellular to periplasm) | Molybdate [extracellular space] ⇌ Molybdate [periplasm] | several | - | WP_090673341.1 | -
Methanesulfonate transport via diffusion (extracellular to periplasm) | Methanesulfonate [extracellular space] ⇌ Methanesulfonate [periplasm] | several | - | WP_090673341.1 | -
Nitrious oxide transport via diffusion (extracellular to periplasm) | Nitrous oxide [extracellular space] ⇌ Nitrous oxide [periplasm] | several | - | - | -
Sodium transport via diffusion (extracellular to periplasm) | Sodium [extracellular space] ⇌ Sodium [periplasm] | several | - | WP_090673341.1 | -
Ammonia transport via diffusion (extracellular to periplasm) | Ammonium [extracellular space] ⇌ Ammonium [periplasm] | several | - | WP_090673341.1 (can also be spontaneous) | -
Nitrite transport via diffusion (extracellular to periplasm) | Nitrite [extracellular space] ⇌ Nitrite [periplasm] | several | - | WP_090673341.1 | -
Nitrate transport via diffusion (extracellular to periplasm) | Nitrate [extracellular space] ⇌ Nitrate [periplasm] | several | - | WP_090673341.1 | -
Oxaloacetate transport via diffusion extracellular to periplasm | Oxaloacetate [extracellular space] ⇌ Oxaloacetate [periplasm] | several | 5.3.2.2 | - | -
Orotate transport via diffusion (extracellular to periplasm) | Orotate [extracellular space] ⇌ Orotate [periplasm] | several | - | - | -
Phosphate transport via diffusion (extracellular to periplasm) | Phosphate [extracellular space] ⇌ Phosphate [periplasm] | several | - | WP_090673341.1 | -
Propionate transport via diffusion | Propionate (n-C3:0) [extracellular space] ⇌ Propionate (n-C3:0) [periplasm] | several | - | WP_090673341.1 | -
L-Prolinylglycine transport via diffusion (extracellular to periplasm) | L-Prolinylglycine [extracellular space] ⇌ L-Prolinylglycine [periplasm] | several | - | - | -
Putrescine transport via diffusion (extracellular to periplasm) | Putrescine [extracellular space] ⇌ Putrescine [periplasm] | several | - | - | -
Pyruvate transport via diffusion (extracellular to periplasm) | Pyruvate [extracellular space] ⇌ Pyruvate [periplasm] | several | - | WP_090673341.1 | -
Ribose transport via diffusion (extracellular to periplasm) | D-Ribose [extracellular space] ⇌ D-Ribose [periplasm] | several | - | - | -
Sulfite transport via diffusion (extracellular to periplasm) | Sulfite [extracellular space] ⇌ Sulfite [periplasm] | several | - | WP_090673341.1 | -
Sulfate transport via diffusion (extracellular to periplasm) | Sulfate [extracellular space] ⇌ Sulfate [periplasm] | several | - | WP_090673341.1 | -
Spermidine transport via diffusion (extracellular to periplasm) | Spermidine [extracellular space] ⇌ Spermidine [periplasm] | several | - | - | -
Succinate transport via diffusion (extracellular to periplasm) | Succinate [extracellular space] ⇌ Succinate [periplasm] | several | - | - | -
Taurine transport via diffusion (extracellular to periplasm) | Taurine [extracellular space] ⇌ Taurine [periplasm] | several | - | WP_090673341.1 | -
Thiosulfate transport via diffusion (extracellular to periplasm) | Thiosulfate [extracellular space] ⇌ Thiosulfate [periplasm] | several | - | WP_090673341.1 | -
UDP-N-acetyl-D-glucosamine transport via diffusion (extracellular to periplasm) | UDP-N-acetyl-D-glucosamine [extracellular space] ⇌ UDP-N-acetyl-D-glucosamine [periplasm] | several | - | - | -
Uracil transport via diffusion (extracellular to periplasm) | Uracil [extracellular space] ⇌ Uracil [periplasm] | several | - | - | -
L-valine transport via diffusion (extracellular to periplasm) | L-Valine [extracellular space] ⇌ L-Valine [periplasm] | several | - | WP_090673341.1 | -

Subsystem: Transport, Outer Membrane Porin